Isopentenyl diphosphate biosynthesis via DXP pathway in Amycolatopsis orientalis

Class: Isoprenoid biosynthesis. Proteins placed by automatic annotation (unreviewed entries).

Sub-pathway: isopentenyl diphosphate from 1-deoxy-D-xylulose 5-phosphate
Step 1 of 6: 1-deoxy-D-xylulose-5-phosphate reductoisomerase (EC 1.1.1.267). Genes: dxr (SD37_28710, A0A193C3Z8)
  2-C-methyl-D-erythritol 4-phosphate + NADP(+) = 1-deoxy-D-xylulose 5-phosphate + NADPH + H(+) [RHEA:13717]
Step 3 of 6: 4-(cytidine 5'-diphospho)-2-C-methyl-D-erythritol kinase (EC 2.7.1.148). Genes: ispE (SD37_05555, A0A193BSJ7)
  4-CDP-2-C-methyl-D-erythritol + ATP = 4-CDP-2-C-methyl-D-erythritol 2-phosphate + ADP + H(+) [RHEA:18437]
Step 4 of 6: 2-C-methyl-D-erythritol 2,4-cyclodiphosphate synthase (EC 4.6.1.12). Genes: ispF (SD37_03250, A0A193BRD8)
  4-CDP-2-C-methyl-D-erythritol 2-phosphate = 2-C-methyl-D-erythritol 2,4-cyclic diphosphate + CMP [RHEA:23864]
Step 5 of 6: (E)-4-hydroxy-3-methylbut-2-enyl-diphosphate synthase (flavodoxin) (EC 1.17.7.3). Genes: ispG (SD37_28700, A0A193C4C9)
  (2E)-4-hydroxy-3-methylbut-2-enyl diphosphate + oxidized [flavodoxin] + H2O + 2 H(+) = 2-C-methyl-D-erythritol 2,4-cyclic diphosphate + reduced [flavodoxin] [RHEA:43604]
Step 6 of 6: 4-hydroxy-3-methylbut-2-enyl diphosphate reductase (EC 1.17.7.4). Genes: ispH (SD37_06315, A0A193BSZ8)
  isopentenyl diphosphate + 2 oxidized [2Fe-2S]-[ferredoxin] + H2O = (2E)-4-hydroxy-3-methylbut-2-enyl diphosphate + 2 reduced [2Fe-2S]-[ferredoxin] + 2 H(+) [RHEA:24488]
  dimethylallyl diphosphate + 2 oxidized [2Fe-2S]-[ferredoxin] + H2O = (2E)-4-hydroxy-3-methylbut-2-enyl diphosphate + 2 reduced [2Fe-2S]-[ferredoxin] + 2 H(+) [RHEA:24825]
